Glyoxylate cycle in Trebonia kvetii

Class: Carbohydrate metabolism. Proteins placed by automatic annotation (unreviewed entries).

Sub-pathway: (S)-malate from isocitrate
Step 2 of 2: malate synthase (EC 2.3.3.9). Genes: glcB (EAS64_36985, A0A6P2BMQ9)
  glyoxylate + acetyl-CoA + H2O = (S)-malate + CoA + H(+) [RHEA:18181]
